Pentose phosphate pathway - Cytobacillus sp. BC1816
KEGG pathway cyx00030
Organism: Cytobacillus sp. BC1816 (Prokaryotes > Bacteria > Bacilli > Cytobacillus)
Genes are placed on KEGG's reference pathway by orthology. The organism may not use every step.
Only part of this genome's gene assignments is listed here.
Class: Metabolism > Carbohydrate metabolism

The pentose phosphate pathway is a process of glucose turnover that produces NADPH as reducing equivalents and pentoses as essential parts of nucleotides. There are two different phases in the pathway. One is irreversible oxidative phase in which glucose-6P is converted to ribulose-5P by oxidative decarboxylation, and NADPH is generated. The other is reversible non-oxidative phase in which phosphorylated sugars are interconverted to generate xylulose-5P, ribulose-5P, and ribose-5P. Phosphoribosyl pyrophosphate (PRPP) formed from ribose-5P is an activated compound used in the biosynthesis of histidine and purine/pyrimidine nucleotides. This pathway map also shows the Entner-Doudoroff pathway where 6-P-gluconate is dehydrated and then cleaved into pyruvate and glyceraldehyde-3P.

Formaldehyde assimilation, ribulose monophosphate pathway (module M00345, complete in this genome):
Step 1: D-Ribulose 5-phosphate + Formaldehyde <=> D-arabino-Hex-3-ulose 6-phosphate (R05338, EC 4.1.2.43). Catalysed by 3-hexulose-6-phosphate synthase: hxlA (ACR42H_15425), hxlA (ACR42H_25905).
Step 2: D-arabino-Hex-3-ulose 6-phosphate <=> D-Fructose 6-phosphate. Reaction R05339.
Step 3: D-Fructose 6-phosphate => D-Fructose 1,6-bisphosphate. ATP + D-Fructose 6-phosphate <=> ADP + D-Fructose 1,6-bisphosphate (R00756, EC 2.7.1.11). Catalysed by 6-phosphofructokinase 1: pfkA (ACR42H_21805).
Step 4: D-Fructose 1,6-bisphosphate <=> D-Glyceraldehyde 3-phosphate. Reaction R01068.

Pentose phosphate pathway, oxidative phase, glucose-6P => ribulose-5P (module M00006, partly present):
Step 1: beta-D-Glucose 6-phosphate => D-Glucono-1,5-lactone 6-phosphate. Reaction R02736 or R10907.
Step 2: D-Glucono-1,5-lactone 6-phosphate => 6-Phospho-D-gluconate. Reaction R02035.
Step 3: 6-Phospho-D-gluconate => D-Ribulose 5-phosphate. 6-Phospho-D-gluconate + NADP+ <=> D-Ribulose 5-phosphate + CO2 + NADPH + H+ (R01528, EC 1.1.1.44). Catalysed by 6-phosphogluconate dehydrogenase: gndA (ACR42H_19995), gnd (ACR42H_26500). Alternatively: 6-Phospho-D-gluconate + NAD+ <=> D-Ribulose 5-phosphate + CO2 + NADH + H+ (R10221, EC 1.1.1.343). Catalysed by 6-phosphogluconate dehydrogenase: gndA, gnd.

Further reactions:
  D-Fructose 6-phosphate <=> alpha-D-Glucose 6-phosphate. alpha-D-Glucose 6-phosphate <=> D-Fructose 6-phosphate (R13199, EC 5.3.1.9). Catalysed by glucose-6-phosphate isomerase: ACR42H_22850.
  alpha-D-Glucose 6-phosphate <=> beta-D-Glucose 6-phosphate (R02739, EC 5.3.1.9). Catalysed by glucose-6-phosphate isomerase: ACR42H_22850.
  D-Fructose 1,6-bisphosphate => D-Fructose 6-phosphate. D-Fructose 1,6-bisphosphate + H2O <=> D-Fructose 6-phosphate + Orthophosphate (R00762, EC 3.1.3.11). Catalysed by fructose-1,6-bisphosphatase II: glpX (ACR42H_25875).
  alpha-D-Glucose 6-phosphate <=> beta-D-Fructose 6-phosphate (R02740, EC 5.3.1.9). Catalysed by glucose-6-phosphate isomerase: ACR42H_22850.

Modules complete in this genome:
  Formaldehyde assimilation, ribulose monophosphate pathway (M00345)
